Carbohydrate-active enzymes of one genome, by CAZy family (locus or protein name [GenBank protein]).
Glycoside Hydrolases (GH) in 37 proteins; GlycosylTransferases (GT) in 42 proteins; Polysaccharide Lyases (PL) in 2 proteins; Carbohydrate Esterases (CE) in 3 proteins; Carbohydrate-Binding Modules (CBM) in 7 proteins

GH3
  E5221_23795 (BglX) [UPK87796.1]
  E5221_09950 (NagZ) [UPK85280.1]
  E5221_09955 (NagZ) [UPK85281.1]
GH5
  E5221_06935 [UPK84745.1]
GH8
  E5221_12430 (BcsZ) [UPK85734.1]
GH13
  E5221_16355 (TreS) [UPK86449.1]
  E5221_18980 [UPK86936.1]
  E5221_18975 (TreS) [UPK86935.1]
  E5221_18945 [UPK86929.1]
GH15
  E5221_18910 [UPK86924.1]
GH17
  E5221_07220 [UPK84794.1]
GH17+GT2
  E5221_06425 [UPK84649.1]
GH19
  E5221_18380 [UPK86828.1]
  E5221_10320 [UPK85352.1]
GH23
  E5221_15815 [UPK86348.1]
  E5221_05920 (MltF) [UPK84558.1]
  E5221_09880 [UPK85266.1]
  E5221_10975 [UPK85468.1]
GH23+CBM50+CBM50
  E5221_19455 [UPK87022.1]
GH24
  E5221_01685 [UPK83780.1]
GH50
  E5221_23120 [UPK87673.1]
GH73
  E5221_20690 (FlgJ) [UPK87249.1]
GH77
  E5221_18940 (MalQ) [UPK86928.1]
GH102
  E5221_26765 [UPK88344.1]
GH103
  E5221_25890 (MltB) [UPK88180.1]
  E5221_25855 [UPK88173.1]
GH104
  E5221_17675 [UPK86703.1]
GH148
  E5221_15320 [UPK86259.1]
GH186
  E5221_27050 [UPK88977.1]
GHnc
  E5221_22445 [UPK87555.1]
  E5221_08105 [UPK84958.1]
  E5221_08545 [UPK85039.1]
  E5221_08935 (MltG) [UPK85108.1]
  E5221_25885 [UPK88179.1]
GT2
  E5221_24625 [UPK87947.1]
  E5221_20640 [UPK87239.1]
  E5221_27045 (MdoH) [UPK88397.1]
  E5221_15290 [UPK86253.1]
  E5221_12420 (BcsA) [UPK85732.1]
  E5221_14895 [UPK86180.1]
  E5221_15280 [UPK86251.1]
  E5221_15265 [UPK86248.1]
  E5221_00245 [UPK83518.1]
GT2+GT2+GT4
  E5221_20675 [UPK87246.1]
GT4
  E5221_24015 [UPK87832.1]
  E5221_15270 [UPK86249.1]
  E5221_26580 [UPK88310.1]
  E5221_26605 [UPK88315.1]
  E5221_07490 [UPK84846.1]
  E5221_09845 [UPK85260.1]
  E5221_07440 [UPK84837.1]
  E5221_04650 [UPK84324.1]
  E5221_07515 [UPK84850.1]
  E5221_07435 [UPK84836.1]
  E5221_02225 [UPK83879.1]
  E5221_07495 [UPK84847.1]
GT5
  E5221_18930 (GlgA) [UPK86926.1]
GT9
  E5221_02215 (WaaF) [UPK83877.1]
  E5221_02220 (WaaC) [UPK83878.1]
GT19
  E5221_06550 [UPK84674.1]
GT26
  E5221_15260 [UPK86247.1]
GT28
  E5221_24375 (MurG) [UPK87903.1]
GT30
  E5221_26530 [UPK88300.1]
GT35
  E5221_27130 [UPK88412.1]
GT51
  E5221_27365 [UPK88455.1]
  E5221_27480 (MtgA) [UPK88980.1]
  E5221_25285 (MrcB) [UPK88069.1]
  E5221_03465 (PbpC) [UPK84113.1]
GT104
  E5221_07755 (EarP) [UPK84894.1]
GT119
  E5221_24380 (FtsW) [UPK87904.1]
  E5221_25895 (RodA) [UPK88181.1]
GT121
  E5221_26570 [UPK88308.1]
GTnc
  E5221_07430 [UPK88845.1]
  E5221_26590 [UPK88312.1]
PL5
  E5221_24660 [UPK87953.1]
PL7
  E5221_17695 [UPK86705.1]
CE4
  E5221_20140 (PuuE) [UPK87145.1]
  E5221_10375 (PuuE) [UPK85360.1]
CE11
  E5221_24345 [UPK87897.1]
CBM48+GH13
  E5221_18935 (TreZ) [UPK86927.1]
  E5221_18955 [UPK86931.1]
  E5221_18970 (GlgB) [UPK86934.1]
CBM50
  E5221_26395 [UPK88273.1]
  E5221_06640 [UPK84690.1]
  E5221_01510 (LysM) [UPK83747.1]

This is Pseudomonas sp. A2.